Pathway: Propanoate metabolism - Nitrosopumilus ureiphilus
KEGG pathway nue00640
Organism: Nitrosopumilus ureiphilus (Prokaryotes > Archaea > Nitrososphaerota > Nitrosopumilus)
Projected from a reference pathway through KEGG orthologs, so not all of it need apply to this organism.
Class: Metabolism > Carbohydrate metabolism

[Propanoyl-CoA metabolism, propanoyl-CoA => succinyl-CoA (module M00741, partly present)]
(1) Propanoyl-CoA => (S)-Methylmalonyl-CoA. Reaction R01859. No gene is listed for this step.
(2) (S)-Methylmalonyl-CoA <=> (R)-Methylmalonyl-CoA. (R)-Methylmalonyl-CoA <=> (S)-Methylmalonyl-CoA (R02765, EC 5.1.99.1). Catalysed by methylmalonyl-CoA/ethylmalonyl-CoA epimerase: mce (C5F50_07510).
(3) (R)-Methylmalonyl-CoA <=> Succinyl-CoA (R00833, EC 5.4.99.2). Catalysed by methylmalonyl-CoA mutase, N-terminal domain: C5F50_07535; methylmalonyl-CoA mutase, C-terminal domain: C5F50_07600.

[Further reactions]
- Oxaloacetate + Propanoyl-CoA <=> 2-Methylcitrate. 2-Methylcitrate + CoA <=> Propanoyl-CoA + Oxaloacetate + H2O (R00931, EC 2.3.3.5). Catalysed by 2-methylcitrate synthase: C5F50_08400.
- (Z)-But-2-ene-1,2,3-tricarboxylate <=> (2S,3R)-3-Hydroxybutane-1,2,3-tricarboxylate. (2S,3R)-3-Hydroxybutane-1,2,3-tricarboxylate <=> (Z)-But-2-ene-1,2,3-tricarboxylate + H2O (R04425, EC 4.2.1.99). Catalysed by aconitate hydratase A / 2-methylisocitrate dehydratase: C5F50_10970.
- Propanoyl-CoA <=> Propionyladenylate. Propionyladenylate + CoA <=> AMP + Propanoyl-CoA (R00926, EC 6.2.1.1). Catalysed by acetyl-CoA synthetase: acs (C5F50_05240), C5F50_06430.
- Propionyladenylate <=> Propanoate. ATP + Propanoate <=> Diphosphate + Propionyladenylate (R01354, EC 6.2.1.1). Catalysed by acetyl-CoA synthetase: acs, C5F50_06430.
- Succinate <=> Succinyl-CoA. ATP + Succinate + CoA <=> ADP + Orthophosphate + Succinyl-CoA (R00405, EC 6.2.1.5). Catalysed by succinyl-CoA synthetase alpha subunit: C5F50_08800; succinyl-CoA synthetase beta subunit: C5F50_08795.
